Isoquinoline alkaloid biosynthesis - Lupinus angustifolius (narrow-leaved blue lupine)
KEGG pathway lang00950
Organism: Lupinus angustifolius (narrow-leaved blue lupine) (Eukaryotes > Plants > Eudicots > Pea family)
The steps and any description are KEGG's general ones. This genome's genes are matched to them by orthology.
Class: Metabolism > Biosynthesis of other secondary metabolites

Isoquinoline alkaloids are tyrosine-derived plant alkaloids with an isoquinoline skeleton. Among them benzylisoquinoline alkaloids form an important group with potent pharmacological activity, including analgesic compounds of morphine and codeine, and anti-infective agents of berberine, palmatine, and magnoflorine. Biosynthesis of isoquinoline alkaloids proceeds via decarboxylation of tyrosine or DOPA to yield dopamine, which together with 4-hydroxyphenylacetaldehyde, an aldehyde derived from tyrosine, is converted to reticuline, an important precursor of various benzylisoquinoline alkaloids.

Reactions:
* Dopamine => 3,4-Dihydroxyphenylacetaldehyde. Dopamine + H2O + Oxygen <=> 3,4-Dihydroxyphenylacetaldehyde + Ammonia + Hydrogen peroxide (R04300, EC 1.4.3.21). Catalysed by primary-amine oxidase: 109328478, 109333054, 109343584, 109344947, 109352951, 109355914, 109362517.
* L-Tyrosine => 3,4-Dihydroxy-L-phenylalanine. Oxygen + 2 L-Tyrosine <=> 2 3,4-Dihydroxy-L-phenylalanine (R00031, EC 1.10.3.1). Catalysed by polyphenol oxidase: 109329642, 109333626, 109334359, 109334478, 109334479.
* 3,4-Dihydroxy-L-phenylalanine => Dopamine. 3,4-Dihydroxy-L-phenylalanine <=> Dopamine + CO2 (R02080, EC 4.1.1.28). Catalysed by aromatic-L-amino-acid/L-tryptophan decarboxylase: 109334832, 109355740.
* L-Tyrosine => 3-(4-Hydroxyphenyl)pyruvate. L-Tyrosine + 2-Oxoglutarate <=> 3-(4-Hydroxyphenyl)pyruvate + L-Glutamate (R00734, EC 2.6.1.1, 2.6.1.5). Catalysed by aspartate aminotransferase, chloroplastic: 109344435; tyrosine aminotransferase: 109325989, 109353397; aspartate aminotransferase, cytoplasmic: AAT-P1 (109344204); aspartate aminotransferase, mitochondrial: 109325943, 109355154, 109361699; bifunctional aspartate aminotransferase and glutamate/aspartate-prephenate aminotransferase: 109361317, 109362679.
* L-Tyrosine => Tyramine. L-Tyrosine <=> Tyramine + CO2 (R00736, EC 4.1.1.28). Catalysed by aromatic-L-amino-acid/L-tryptophan decarboxylase: 109334832, 109355740.

Compounds on the reference map, across all species:
L-Tyrosine; 3,4-Dihydroxy-L-phenylalanine; Tyramine; Berberine; 4-Coumarate; 3-(4-Hydroxyphenyl)pyruvate; Morphine; Morphinone; Columbamine; Secologanin; (S)-Reticuline; (S)-Scoulerine; Allocryptopine; Tetrahydropalmatine; (S)-cis-N-Methylcanadine; (S)-Norlaudanosoline; (S)-Canadine; Dopamine; 4-Hydroxyphenylacetaldehyde; 3,4-Dihydroxyphenylacetaldehyde; Isocorypalmine; (S)-Cheilanthifoline; Stylopine; (S)-N-Methylcoclaurine; Berbamunine; (R)-Reticuline; Salutaridine; Protopine; 6-Hydroxyprotopine; Dihydrosanguinarine; 12-Hydroxydihydrochelirubine; Dihydrochelirubine; 3'-Hydroxy-N-methyl-(S)-coclaurine; Salutaridinol; (R)-N-Methylcoclaurine; 10-Hydroxydihydrosanguinarine; Palmatine; Dihydromacarpine; 7-O-Acetylsalutaridinol; (S)-Norcoclaurine; (S)-Coclaurine; Sanguinarine; (S)-cis-N-Methylstylopine; Macarpine; 1,2-Dehydroreticuline; Codeinone; Neopinone; Thebaine; Codeine; Oripavine; Chelirubine; Guattegaumerine; 2'-Norberbamunine; (R)-Norreticuline; (S)-6-O-Methylnorlaudanosoline; (S)-Nororientaline; (S)-Norreticuline; Papaverine; Mescaline; Deacetylisoipecoside; Deacetylipecoside; Tubocurarine; Colchicine; Caranine; Galanthamine; Haemanthamine; Lycorine; Tubulosine; Alangimarckine; Alangiside; Ankorine; Cephaeline; Emetine; Ipecoside; (S)-Isoboldine; Magnoflorine; alpha-Narcotine; Narcotoline; (+)-Tetrandrine; Demecolcine; Demethylalangiside; Demethylisoalangiside; Isoalangiside; Protoemetine; Deoxytubulosine; (R)-Canadine; Crinine; Norgalanthamine; (-)-8-Demethylmaritidine; Vittatine; Anhalamine; Corydaline; 3,4-Dihydroxybenzaldehyde; Norbelladine; 4'-O-Methylnorbelladine; N-Demethylnarwedine; Anhalonidine; Anhalonine; 4-Hydroxydihydrocinnamaldehyde; (S)-Autumnaline; Isoandrocymbine; O-Methylandrocymbine; N-Formyldemecolcine; Deacetylcolchicine; Floramultine; Kreysigine; (S)-Corytuberine; Laudanine; Narcotine hemiacetal; Papaveroxine; (4aS,10bR)-Noroxomaritidine; (4aR,10bS)-Noroxomaritidine; 6-O-Methyldeacetylisoipecoside; 6-O-Methyl-N-deacetylisoipecoside aglycon; 7'-O-Demethylcephaeline; (S)-1-Hydroxy-cis-N-methylcanadine; (13S,14R)-1,13-Dihydroxy-cis-N-methylcanadine; (13S,14R)-13-O-Acetyl-1-hydroxy-cis-N-methylcanadine; (13S,14R)-13-O-Acetyl-1,8-dihydroxy-cis-N-methylcanadine; 4'-O-Desmethyl-3-O-acetylpapaveroxine; 3-O-Acetylpapaveroxine; 4'-O-Desmethylpapaveroxine; Narcotoline hemiacetal; (S)-Norlaudanine; (S)-Tetrahydropapaverine; Noroxopluviine; Norcraugsodine; (4aR,10bS)-Normaritidine; Elwesine; Maritinamine; Ipecoside aglycone

Related pathways:
* Tyrosine metabolism; Phenylalanine metabolism; Phenylalanine, tyrosine and tryptophan biosynthesis; Monoterpenoid biosynthesis
